Organism: Spirodela polyrhiza
Source: MapMan bin assignment (MapMan store resource 545)

Genes assigned to this bin (5):
spipo25g0010000, spipo5g0030700, spipo1g0115900, spipo14g0010300, spipo24g0022500

MapMan bin: Protein biosynthesis > translation initiation > mRNA loading > mRNA poly-A-tail binding factor (PABP)
Identifier: 17.3.2.5
Parent bin: Protein biosynthesis > translation initiation > mRNA loading
